L-phenylalanine degradation in Belliella baltica DSM 15883

Class: Amino-acid degradation. Proteins placed by automatic annotation (unreviewed entries).

Other members. Genes: Belba_3275 (I3Z967)
